One subsystem of Hypericibacter-adhaerens (paromita98/RECONSTRUCTION-OF-GENOME-SCALE-METABOLIC-MODEL), a genome-scale metabolic model of Hypericibacter adhaerens: 6 reactions.

- 2 H+ + NADH + Hydroxybenzoquinone -> NAD + Hydroxyquinol in the cytosol. 1,2,4-trihydroxybenzene:NAD oxidoreductase (EC 1.6.5.7), no gene assigned.
- O2 + Hydroxyquinol -> 2 H+ + Maleylacetate in the cytosol. Benzene-1,2,4-triol:oxygen 1,2-oxidoreductase (decyclizing) (EC 1.13.11.37), no gene assigned.
- H+ + NADH + Maleylacetate -> NAD + 3-Oxoadipate in the cytosol. 3-oxoadipate:NAD+ oxidoreductase (EC 1.3.1.32), no gene assigned.
- H+ + NADPH + Maleylacetate -> NADP + 3-Oxoadipate in the cytosol. 3-oxoadipate:NADP+ oxidoreductase (EC 1.3.1.32), no gene assigned.
- O2 + Hydroxyquinol -> 2 H+ + 3-Hydroxy-cis,cis-muconate in the cytosol. Benzene-1,2,4-triol:oxygen 1,2-oxidoreductase (decyclizing) (EC 1.13.11.37), no gene assigned.
- H+ + NADH + 5-Methylmaleylacetate -> NAD + 2-Methyl-3-oxoadipate in the cytosol. maleylacetate reductase (EC 1.3.1.32), no gene assigned.

Subsystem: 2,4,5-trichlorophenoxyacetate degradation